Gluconeogenesis in Drosophila simulans

Class: Carbohydrate biosynthesis. Proteins placed by automatic annotation (unreviewed entries).

Member: fructose-bisphosphatase (EC 3.1.3.11). Genes: Dsim\GD21735 (Dsim_GD21735, B4QA28)
  beta-D-fructose 1,6-bisphosphate + H2O = beta-D-fructose 6-phosphate + phosphate [RHEA:11064]
Member: triose-phosphate isomerase (EC 5.3.1.1). Genes: Dsim\Tpi (Dsim_GD17322, B4R1I7)
  D-glyceraldehyde 3-phosphate = dihydroxyacetone phosphate [RHEA:18585]
